Chondroitin / heparan sulfate biosynthesis in Capra hircus
Subsystem of 9925 (GEMsforTrophicLevels), a genome-scale metabolic model of Capra hircus. It holds 45 reactions and 43 genes.

reaction | equation | compartment | EC | gene rule | PMID
HMR_7200 | [protein]-L-serine + UDP-xylose -> H+ + UDP + Xyl-L-Ser-[protein] | endoplasmic reticulum | 2.4.2.26 | XYLT2 or XYLT1 | -
HMR_7202 | UDP-galactose + Xyl-L-Ser-[protein] -> Gal-Xyl-L-Ser-[protein] + H+ + UDP | Golgi apparatus | 2.4.1.133 | B4GALT7 | -
HMR_7203 | Gal-Xyl-L-Ser-[protein] + UDP-galactose -> Gal2-Xyl-L-Ser-[protein] + H+ + UDP | Golgi apparatus | 2.4.1.134 | B3GALT6 | -
HMR_7205 | Gal2-Xyl-L-Ser-[protein] + UDP-glucuronate -> 3-beta-D-glucuronosyl-3-beta-D-galactosyl-4-beta-D-galactosyl-O-beta-D-xylosylprotein + H+ + UDP | Golgi apparatus | 2.4.1.135 | B3GAT3 or B3GAT1 or B3GAT2 or LOC108636856 | -
HMR_7206 | 3-beta-D-glucuronosyl-3-beta-D-galactosyl-4-beta-D-galactosyl-O-beta-D-xylosylprotein + UDP-N-acetyl-D-galactosamine -> chondroitin sulfate precursor (GalNAc-GlcA-(Gal)2-Xyl-L-Ser (protein)) + H+ + UDP | Golgi apparatus | 2.4.1.174 | CSGALNACT2 or CSGALNACT1 | -
HMR_7491 | chondroitin sulfate precursor (GalNAc-GlcA-(Gal)2-Xyl-L-Ser (protein)) + 2 PAPS -> chondroitin sulfate A (GalNAc4S-GlcA), B (IdoA2S-GalNAc4S), and E (GalNAc4,6diS-GlcA), precursor 1 + 2 H+ + 2 PAP | Golgi apparatus | 2.8.2.5, 2.8.2.35 | CHST14 or CHST12 or CHST11 or CHST13 | -
HMR_7492 | chondroitin sulfate A (GalNAc4S-GlcA), B (IdoA2S-GalNAc4S), and E (GalNAc4,6diS-GlcA), precursor 1 + 2 PAPS -> chondroitin sulfate E (GalNAc4,6diS-GlcA), precursor 2 + 2 H+ + 2 PAP | Golgi apparatus | 2.8.2.17 | CHST7 | -
HMR_7493 | chondroitin sulfate E (GalNAc4,6diS-GlcA), precursor 2 + UDP-glucuronate -> chondroitin sulfate E (GalNAc4,6diS-GlcA), precursor 3 + H+ + UDP | Golgi apparatus | 2.4.1.175, 2.4.1.226 | CHPF or ENSCHIG00000013428 or ENSCHIG00000014448 or CHSY1 | -
HMR_7494 | chondroitin sulfate E (GalNAc4,6diS-GlcA), precursor 3 + UDP-N-acetylglucosamine -> chondroitin sulfate E (GalNAc4,6diS-GlcA), precursor 4 + H+ + UDP | Golgi apparatus | 2.4.1.226 | CHPF or CSGALNACT2 or ENSCHIG00000013428 or CSGALNACT1 or CHSY1 | -
HMR_7551 | chondroitin sulfate E (GalNAc4,6diS-GlcA), precursor 4 + PAPS -> chondroitin sulfate E (GalNAc4,6diS-GlcA), precursor 5a + H+ + PAP | Golgi apparatus | - | CHST14 or CHST12 or CHST11 or CHST13 | -
HMR_7553 | chondroitin sulfate E (GalNAc4,6diS-GlcA), precursor 5a + PAPS -> chondroitin sulfate E (GalNAc4,6diS-GlcA) proteoglycan + H+ + PAP | Golgi apparatus | 2.8.2.17 | CHST7 | -
HMR_7552 | chondroitin sulfate E (GalNAc4,6diS-GlcA), precursor 4 + PAPS -> chondroitin sulfate E (GalNAc4,6diS-GlcA), precursor 5b + H+ + PAP | Golgi apparatus | 2.8.2.17, 2.8.2.33 | CHST7 or CHST15 | -
HMR_7554 | chondroitin sulfate E (GalNAc4,6diS-GlcA), precursor 5b + PAPS -> chondroitin sulfate E (GalNAc4,6diS-GlcA) proteoglycan + H+ + PAP | Golgi apparatus | - | - | 10956661
HMR_7495 | chondroitin sulfate A (GalNAc4S-GlcA), B (IdoA2S-GalNAc4S), and E (GalNAc4,6diS-GlcA), precursor 1 + UDP-glucuronate -> chondroitin sulfate A (GalNAc4S-GlcA) and B (IdoA2S-GalNAc4S), precursor 2 + H+ + UDP | Golgi apparatus | 2.4.1.175, 2.4.1.226 | CHPF or ENSCHIG00000013428 or ENSCHIG00000014448 or CHSY1 | -
HMR_7496 | chondroitin sulfate A (GalNAc4S-GlcA) and B (IdoA2S-GalNAc4S), precursor 2 + UDP-N-acetylglucosamine -> chondroitin sulfate A (GalNAc4S-GlcA) and B (IdoA2S-GalNAc4S), precursor 3 + H+ + UDP | Golgi apparatus | 2.4.1.226 | CHPF or CSGALNACT2 or ENSCHIG00000013428 or CSGALNACT1 or CHSY1 | -
HMR_7497 | chondroitin sulfate A (GalNAc4S-GlcA) and B (IdoA2S-GalNAc4S), precursor 3 -> chondroitin sulfate B (IdoA2S-GalNAc4S), precursor 4 | Golgi apparatus | - | - | -
HMR_7509 | chondroitin sulfate B (IdoA2S-GalNAc4S), precursor 4 + PAPS -> chondroitin sulfate B (IdoA2S-GalNAc4s), precursor 5 + H+ + PAP | Golgi apparatus | 2.8.2.5, 2.8.2.35 | CHST14 or CHST12 or CHST11 or CHST13 | -
HMR_7510 | chondroitin sulfate B (IdoA2S-GalNAc4s), precursor 5 + PAPS -> chondroitin sulfate B - dermatan sulfate (IdoA2S-GalNAc4S) proteoglycan + H+ + PAP | Golgi apparatus | 5.1.3.19, 2.8.2.- | DSE or UST | -
HMR_7498 | chondroitin sulfate A (GalNAc4S-GlcA) and B (IdoA2S-GalNAc4S), precursor 3 + PAPS -> chondroitin sulfate A (GalNAc4S-GlcA) proteoglycan + H+ + PAP | Golgi apparatus | - | CHST14 or CHST12 or CHST11 or CHST13 | -
HMR_7519 | chondroitin sulfate precursor (GalNAc-GlcA-(Gal)2-Xyl-L-Ser (protein)) + 2 PAPS -> chondroitin sulfate C (GalNAc6S-GlcA) and D (GlcNAc6S-GlcA2S), precursor 1 + 2 H+ + 2 PAP | Golgi apparatus | 2.8.2.17, 2.8.2.33 | CHST7 or CHST15 | -
HMR_7490 | chondroitin sulfate C (GalNAc6S-GlcA) and D (GlcNAc6S-GlcA2S), precursor 1 + 2 PAPS -> chondroitin sulfate E (GalNAc4,6diS-GlcA), precursor 2 + 2 H+ + 2 PAP | Golgi apparatus | - | - | -
HMR_7520 | chondroitin sulfate C (GalNAc6S-GlcA) and D (GlcNAc6S-GlcA2S), precursor 1 + UDP-glucuronate -> chondroitin sulfate C (GalNAc6S-GlcA), precursor 2 + H+ + UDP | Golgi apparatus | 2.4.1.175, 2.4.1.226 | CHPF or ENSCHIG00000013428 or ENSCHIG00000014448 or CHSY1 | -
HMR_7521 | chondroitin sulfate C (GalNAc6S-GlcA), precursor 2 + UDP-N-acetylglucosamine -> chondroitin sulfate C (GalNAc6S-GlcA), precursor 3 + H+ + UDP | Golgi apparatus | 2.4.1.226 | CHPF or CSGALNACT2 or ENSCHIG00000013428 or CSGALNACT1 or CHSY1 | -
HMR_7522 | chondroitin sulfate C (GalNAc6S-GlcA), precursor 3 + PAPS -> chondroitin sulfate C (GalNAc6S-GlcA) proteoglycan + H+ + PAP | Golgi apparatus | 2.8.2.17, 2.8.2.33 | CHST7 or CHST15 | -
HMR_7534 | chondroitin sulfate C (GalNAc6S-GlcA) and D (GlcNAc6S-GlcA2S), precursor 1 + PAPS -> chondroitin sulfate D (GlcNAc6S-GlcA2S) precursor 2 + H+ + PAP | Golgi apparatus | 2.8.2.- | UST | -
HMR_7535 | chondroitin sulfate D (GlcNAc6S-GlcA2S) precursor 2 + UDP-glucuronate -> chondroitin sulfate D (GlcNAc6S-GlcA2S), precursor 3 + H+ + UDP | Golgi apparatus | 2.4.1.175, 2.4.1.226 | CHPF or ENSCHIG00000013428 or ENSCHIG00000014448 or CHSY1 | -
HMR_7536 | chondroitin sulfate D (GlcNAc6S-GlcA2S), precursor 3 + UDP-N-acetylglucosamine -> chondroitin sulfate D (GlcNAc6S-GlcA2S), precursor 4 + H+ + UDP | Golgi apparatus | 2.4.1.226 | CHPF or CSGALNACT2 or ENSCHIG00000013428 or CSGALNACT1 or CHSY1 | -
HMR_7537 | chondroitin sulfate D (GlcNAc6S-GlcA2S), precursor 4 + PAPS -> chondroitin sulfate D (GlcNAc6S-GlcA2S), precursor 5 + H+ + PAP | Golgi apparatus | 2.8.2.17, 2.8.2.33 | CHST7 or CHST15 | -
HMR_7538 | chondroitin sulfate D (GlcNAc6S-GlcA2S), precursor 5 + PAPS -> chondroitin sulfate D (GlcNAc6S-GlcA2S) proteoglycan + H+ + PAP | Golgi apparatus | 2.8.2.- | UST | -
HMR_7207 | 3-beta-D-glucuronosyl-3-beta-D-galactosyl-4-beta-D-galactosyl-O-beta-D-xylosylprotein + UDP-N-acetylglucosamine -> H+ + heparan sulfate, precursor 1 + UDP | Golgi apparatus | 2.4.1.223 | EXTL2 or EXTL3 | -
HMR_7208 | heparan sulfate, precursor 1 + UDP-glucuronate -> H+ + heparan sulfate, precursor 2 + UDP | Golgi apparatus | 2.4.1.224, 2.4.1.225 | EXT1 and EXT2 | -
HMR_7209 | heparan sulfate, precursor 2 + UDP-N-acetylglucosamine -> H+ + heparan sulfate, precursor 3 + UDP | Golgi apparatus | 2.4.1.223, 2.4.1.224, 2.4.1.225 | (EXT1 and EXT2) or EXTL1 or EXTL3 | -
HMR_7210 | heparan sulfate, precursor 3 + UDP-glucuronate -> H+ + heparan sulfate, precursor 4 + UDP | Golgi apparatus | 2.4.1.224, 2.4.1.225 | EXT1 and EXT2 | -
HMR_7211 | heparan sulfate, precursor 4 + UDP-N-acetylglucosamine -> H+ + heparan sulfate, precursor 5 + UDP | Golgi apparatus | 2.4.1.223, 2.4.1.224, 2.4.1.225 | (EXT1 and EXT2) or EXTL1 or EXTL3 | -
HMR_7212 | heparan sulfate, precursor 5 + UDP-glucuronate -> H+ + heparan sulfate, precursor 6 + UDP | Golgi apparatus | 2.4.1.224, 2.4.1.225 | EXT1 and EXT2 | -
HMR_7213 | heparan sulfate, precursor 6 + UDP-N-acetylglucosamine -> H+ + heparan sulfate, precursor 7 + UDP | Golgi apparatus | 2.4.1.223, 2.4.1.224, 2.4.1.225 | (EXT1 and EXT2) or EXTL1 or EXTL3 | -
HMR_7214 | heparan sulfate, precursor 7 + UDP-glucuronate -> H+ + heparan sulfate, precursor 8 + UDP | Golgi apparatus | 2.4.1.224, 2.4.1.225 | EXT1 and EXT2 | -
HMR_7215 | heparan sulfate, precursor 8 + UDP-N-acetylglucosamine -> H+ + heparan sulfate, precursor 9 + UDP | Golgi apparatus | 2.4.1.223, 2.4.1.224, 2.4.1.225 | (EXT1 and EXT2) or EXTL1 or EXTL3 | -
HMR_7216 | 4 H2O + heparan sulfate, precursor 9 + 4 PAPS -> 4 acetate + 4 H+ + heparan sulfate, precursor 10 + 4 PAP | Golgi apparatus | 2.8.2.8 | NDST3 or NDST1 or NDST2 or LOC102174373 | -
HMR_7217 | heparan sulfate, precursor 10 -> heparan sulfate, precursor 11 | Golgi apparatus | 5.1.3.17 | GLCE | -
HMR_7218 | heparan sulfate, precursor 11 + 2 PAPS -> 2 H+ + heparan sulfate, precursor 12 + 2 PAP | Golgi apparatus | 2.8.2.- | HS2ST1 | -
HMR_7219 | heparan sulfate, precursor 12 + 3 PAPS -> 3 H+ + heparan sulfate, precursor 13 + 3 PAP | Golgi apparatus | 2.8.2.- | HS6ST2 or ENSCHIG00000014266 or HS6ST1 or ENSCHIG00000020224 | -
HMR_7220 | heparan sulfate, precursor 13 + PAPS -> H+ + heparan sulfate, precursor 14 + PAP | Golgi apparatus | 2.8.2.23 | HS3ST1 or HS3ST5 | -
HMR_7221 | heparan sulfate, precursor 14 + PAPS -> H+ + heparan sulfate, precursor 15 + PAP | Golgi apparatus | 2.8.2.23, 2.8.2.29 | HS3ST2 or HS3ST5 | -
HMR_7222 | heparan sulfate, precursor 15 + PAPS -> H+ + heparan sulfate proteoglycan + PAP | Golgi apparatus | 2.8.2.23, 2.8.2.30 | HS3ST1 or HS3ST3A1 or HS3ST5 or HS3ST6 or LOC102184089 | -